Carnitine biosynthesis in Nothoprocta ornata

Class: Amine and polyamine biosynthesis. Proteins placed by automatic annotation (unreviewed entries).

Member: trimethyllysine dioxygenase (EC 1.14.11.8). Genes: Tmlhe (NOTORN_R13098, A0A7K7AMU7)
  N(6),N(6),N(6)-trimethyl-L-lysine + 2-oxoglutarate + O2 = (3S)-3-hydroxy-N(6),N(6),N(6)-trimethyl-L-lysine + succinate + CO2 [RHEA:14181]
Other members. Genes: Bbox1 (NOTORN_R06513, A0A7K7ANJ8)
